Organism: Triticum dicoccoides
Source: MapMan bin assignment (PLAZA 5.0)

Genes assigned to this bin (8):
LOC119288974, LOC119293791, LOC119328118, LOC119367738, TRIDC4AG009190, LOC119300834, TRIDC4BG021300, LOC119359424

MapMan bin: Phytohormone action > signalling peptides > NCRP (non-cysteine-rich-peptide) category > phytosulfokine activity > pythosulfokine precursor polypeptide (PSK)
Identifier: 11.10.1.2.1
Parent bin: Phytohormone action > signalling peptides > NCRP (non-cysteine-rich-peptide) category > phytosulfokine activity
